AGORA2 Olegusella massiliensis DSM 101849, a genome-scale metabolic model of Olegusella massiliensis DSM 101849: subsystems with one or two reactions
Reactions are grouped by the subsystem they have in other AGORA2 strains.

- acyl carrier protein + Acetyl-CoA ⇌ Acetyl-ACP + CoA in the cytoplasm. Acetyl Coenzyme A Acp Transacylase (EC 2.3.1.38), encoded by BN4314_RS00395.
- acyl carrier protein + Malonyl-CoA ⇌ CoA + Malonyl-[acyl-carrier protein] in the cytoplasm. Malonyl Coenzyme A-Acp Transacylase (EC 2.3.1.85), encoded by BN4314_RS00395.
Subsystem: Fatty acid oxidation

- dTTP + D-Glucose 1-phosphate + H+ → dTDP-glucose(2-) + Diphosphate in the cytoplasm. Glucose-1-Phosphate Thymidylyltransferase (EC 2.7.7.24), encoded by BN4314_RS05605.
- dTDP-glucose(2-) → dTDP-4-dehydro-6-deoxy-alpha-D-glucose(2-) + H2O in the cytoplasm. DTDPglucose 4, 6-Dehydratase (EC 4.2.1.46), encoded by BN4314_RS05610.
Subsystem: Nucleotide sugar metabolism

- phosphate + Sucrose ⇌ D-Fructose + D-Glucose 1-phosphate in the cytoplasm. Glucosyltransferase IV, reversible (EC 2.4.1.-), encoded by BN4314_RS03800.
- dTDP-4-dehydro-6-deoxy-L-mannose(2-) + H+ + NADPH ⇌ dTDP-L-rhamnose + NADP+ in the cytoplasm. dTDP-4-dehydrorhamnose reductase, reversible (EC 1.1.1.133), encoded by BN4314_RS05615.
Subsystem: Lipopolysaccharide biosynthesis

- ATP + L-glutamate + tRNA (Glu) → AMP + L-Glutamyl-tRNA(Glu) + Diphosphate in the cytoplasm. Glutamyl-tRNA synthetase (EC 6.1.1.17), encoded by BN4314_RS00495 or BN4314_RS00495.
- ATP + L-proline + tRNA(Pro) → AMP + Diphosphate + L-Prolyl-tRNA(Pro) in the cytoplasm. Prolyl-tRNA synthetase (EC 6.1.1.15), encoded by BN4314_RS07630.
Subsystem: tRNA Charging

- GTP + H2O → 7,8-dihydroneopterin 3-triphosphate(4-) + Formate + H+ in the cytoplasm. GTP Cyclohydrolase I (EC 3.5.4.16), encoded by BN4314_RS07120.
Subsystem: Tetrahydrobiopterin metabolism

- myo-inositol + NAD+ → 2-Inosose + H+ + NADH in the cytoplasm. inositol 2 dehydrogenase (EC 1.1.1.18), encoded by BN4314_RS05125 or BN4314_RS05125.
Subsystem: Inositol phosphate metabolism

- Acetoacetyl-CoA + H+ + NADPH → (S)-3-hydroxybutanoyl-CoA(4-) + NADP+ in the cytoplasm. acetoacetyl-CoA reductase reversible, encoded by BN4314_RS02610.
Subsystem: Butanoate metabolism

- H+ + Protein N-pros-phosphohistidine + L-Sorbose ⇌ Protein histidine + L-Sorbose 1-phosphate in the cytoplasm. Protein-N(pai)-phosphohistidine:sugar N(pai)-phosphotransferase, encoded by BN4314_RS03455 or BN4314_RS00760.
- galactitol + Protein N-pros-phosphohistidine → Galactitol 1-phosphate + Protein histidine in the cytoplasm. Protein-N(pai)-phosphohistidine:sugar N(pai)-phosphotransferase, encoded by BN4314_RS05345 or BN4314_RS04390 or BN4314_RS05350 or BN4314_RS05285 or BN4314_RS04395 or BN4314_RS05340.
Subsystem: Histone phosphorylation

- H2O + Diphosphate → H+ + 2 phosphate in the cytoplasm. Inorganic Diphosphatase (EC 3.6.1.1), encoded by BN4314_RS05715.
Subsystem: Oxidative phosphorylation

- ATP + Lipoate ⇌ lipoyl-AMP(1-) + Diphosphate in the cytoplasm. RE1944 (EC 2.3.1.65), encoded by BN4314_RS05775.
Subsystem: Lipoate metabolism

- H2O + Sucrose → D-Fructose + D-glucose in the cytoplasm. sucrose hydrolyzing enzyme (EC 3.2.1.26), encoded by BN4314_RS03790 or BN4314_RS03815.
Subsystem: Plant polysaccharide degradation

- Hydrogen peroxide + Reduced thioredoxin → 2 H2O + Oxidized thioredoxin in the cytoplasm. hydrogen peroxide reductase (thioredoxin) (EC 1.11.1.7), encoded by BN4314_RS02605.
Subsystem: ROS detoxification

- ATP + Thiamin → AMP + H+ + Thiamine diphosphate in the cytoplasm. Thiamin Pyrophosphokinase (Ec 2.7.6.2), no gene assigned.
Subsystem: Thiamine metabolism

- H2O + Peptide-L-methionine + Oxidized thioredoxin ⇌ Peptide-L-methionine (R)-S-oxide + Reduced thioredoxin in the cytoplasm. Peptide-methionine thioredoxin-disulfide S-oxidoreductase, encoded by BN4314_RS03305.
Subsystem: Others

- H+ + NADPH + Oxidized thioredoxin ⇌ NADP+ + Reduced thioredoxin in the cytoplasm. Thioredoxin reductase (EC 1.8.1.9), encoded by BN4314_RS07775.
Subsystem: Sulfur metabolism

- N-[(R)-pantothenoyl]-L-cysteinate + ATP ⇌ N-((R)-4-Phosphopantothenoyl)-L-cysteine + ADP + H+ in the cytoplasm. ATP:Pantothenate 4-Phosphotransferase (EC 2.7.1.33), encoded by BN4314_RS04680.
Subsystem: CoA catabolism